Organism: Cucumis sativus
Source: MapMan bin assignment (MapMan store resource 536)

Genes assigned to this bin (1):
- csav3_4g009280

MapMan bin: Protein translocation > nucleus > nucleocytoplasmic transport > nuclear transport receptor activities > export karyopherin (XPO1)
Identifier: 23.5.2.1.7
Parent bin: Protein translocation > nucleus > nucleocytoplasmic transport > nuclear transport receptor activities
